Exchange and demand reactions in Acidibacillus ferrooxidans SLC66
Subsystem of EMBL GEMs Acidibacillus ferrooxidans SLC66, a genome-scale metabolic model of Acidibacillus ferrooxidans SLC66. It holds 133 reactions.

Boundary reactions, extracellular space, both ways: (S)-Propane-1,2-diol; D-Glucose; H2O; 2-Dehydro-D-gluconate; H+; 2-Phosphoglycolate; L-Leucine; 3-Methylbutanoic acid; 3-Oxoadipate; L-alanine-D-glutamate-meso-2,6-diaminoheptanedioate; 4-Aminobenzoate; 4-Hydroxybenzoate; Chloride; L-alanine-D-glutamate-meso-2,6-diaminoheptanedioate-D-alanine; L-Arabinose; L Arabinitol; Acetaldehyde; Acetate; Choline; Phosphate; Adenosine; Inosine; Ammonium; L-Malate; D-Alanyl-D-alanine; D-Alanine; Glycine; L-Serine; L-Threonine; L-Arginine; Cys-Gly; N-Acetyl-D-glucosamine(anhydrous)N-Acetylmuramic acid; D Arabinose; Fe3+; L-Lysine; Ornithine; L-Phenylalanine; Potassium; L-Proline; Methanol; Butyrate (n-C4:0); Benzoate; Calcium; 1,5-Diaminopentane; Choline sulfate; Chorismate; Magnesium; Mn2+; Co2+; Zinc; Succinate; Formate; CO2; Cytosine; Cu2+; Cu+; O2; Deoxyadenosine; Decanoate (n-C10:0); D-Lactate; Deoxyribose; D-Serine; D-Galacturonate; Ethanolamine; Ethanol; H2; Fe2+; D-Galactose; D Gluconate; D-Glucuronate; Glycerol 3-phosphate; Glycine betaine; Glycolate; Glycerol; Guanosine; Guanine; Hydrogen sulfide; 3-hydroxycinnamic acid; Protoheme; L-Histidine; 4-Hydroxyphenylacetate; Hypoxanthine; Hexanoate (n-C6:0); L-Isoleucine; Lactose; L-Lactate; Maltoheptaose; D-Mannose; Two linked disacharide pentapeptide murein units (uncrosslinked, middle of chain); Two disacharide linked murein units, pentapeptide crosslinked tetrapeptide (A2pm->D-ala) (middle of chain); Two disacharide linked murein units, pentapeptide corsslinked tripeptide (A2pm->A2pm) (middle of chain); Three linked disacharide pentapeptide murein units (uncrosslinked, middle of chain); Three disacharide linked murein units (pentapeptide crosslinked tetrapeptide (A2pm->D-ala) tetrapeptide corsslinked tetrapeptide (A2pm->D-ala)) (middle of chain); Two disacharide linked murein units, tetrapeptide corsslinked tetrapeptide (A2pm->D-ala) (middle of chain); Three disacharide linked murein units (tetrapeptide crosslinked tetrapeptide (A2pm->D-ala) & tetrapeptide corsslinked tetrapeptide (A2pm->D-ala)) (middle of chain); Two linked disacharide pentapeptide and tetrapeptide murein units (uncrosslinked, middle of chain); Two linked disacharide tetrapeptide murein units (uncrosslinked, middle of chain); Two linked disacharide tetrapeptide and tripeptide murein units (uncrosslinked, middle of chain); Two linked disacharide pentapeptide and tripeptide murein units (uncrosslinked, middle of chain); Melibiose; Undecaprenyl-diphospho-N-acetylmuramoyl-(N-acetylglucosamine)-L-ala-D-glu-meso-2,6-diaminopimeloyl-D-ala-D-ala; Undecaprenyl diphosphate; Nitrite; Nitrate; Nitric oxide; Undecaprenyl diphosphate galactose-rhamnose-mannose-abequose-acetyl; Octanoate (n-C8:0); Phthiocerol dimycocerosate A (Mtb); Propionate (n-C3:0); L-Prolinylglycine; Putrescine; Pyruvate; Sulfate; Urate; L-Tryptophan; L-Tyrosine; L-Valine; Raffinose; Spermidine; Urea; D-Ribose; D-Sorbitol; Sulfur; Sucrose; Trimethylamine; Trimethylamine N-oxide; Toluene; Thiosulfate; Undecaprenyl phosphate; Xanthosine.
Boundary reactions, cytosol, leaves the system: 4-Hydroxy-benzyl alcohol; 5'-deoxyribose; Siroheme.